Organism: Deinococcus detaillensis. Proteins placed by automatic annotation (unreviewed entries).

Sub-pathway: S-adenosyl-L-methionine from L-methionine
Step 1 of 1: methionine adenosyltransferase (EC 2.5.1.6). Genes: metK (FNU79_15875, A0A553ULL6)
  L-methionine + ATP + H2O = S-adenosyl-L-methionine + phosphate + diphosphate [RHEA:21080]

Pathway: S-adenosyl-L-methionine biosynthesis (amino-acid biosynthesis) in Deinococcus detaillensis.
